AGORA2 Edwardsiella tarda 080813: Methionine and cysteine metabolism
Organism: Edwardsiella tarda 080813
19 reactions and 21 genes.

1. Methyltransferase, EC 2.1.1.-
   5 Methyltetrahydropteroyltri L glutamate + S-Adenosyl-L-homocysteine + H+ <=> S-Adenosyl-L-methionine + Tetrahydropteroyltri L glutamate  (cytosol)
   Genes: metE

2. S-adenosylhomocysteine nucleosidase reversible, EC 3.2.2.9
   S-Adenosyl-L-homocysteine + H2O <=> Adenine + S-Ribosyl-L-homocysteine  (cytosol)
   Genes: mtnN and mtnN

3. S-ribosylhomocysteine cleavage enzyme, EC 4.4.1.21
   S-Ribosyl-L-homocysteine => 4,5-dihydroxy-2,3-pentanedione + L-homocysteine  (cytosol)
   Genes: luxS

4. Cystathionine Beta-Synthase, EC 4.2.1.22
   L-homocysteine + L-serine => L-cystathionine + H2O  (cytosol)
   Genes: 667120.5.2735_5.peg or 667120.5.3295_8.peg

5. Cystathionine G-Lyase, EC 4.4.1.1
   L-cystathionine + H2O => 2-Oxobutanoate + L-cysteine + Ammonium  (cytosol)
   Genes: ETEE_RS17970

6. O-succinylhomoserine lyase (elimination), reversible, EC 4.2.99.9
   H2O + O-Succinyl-L-homoserine <=> 2-Oxobutanoate + H+ + Ammonium + Succinate  (cytosol)
   Genes: metB

7. O-succinylhomoserine lyase reversible, EC 4.2.99.9
   L-cysteine + O-Succinyl-L-homoserine <=> L-cystathionine + H+ + Succinate  (cytosol)
   Genes: metB

8. cystathionine b-lyase, EC 4.4.1.8
   L-cystathionine + H2O => L-homocysteine + Ammonium + Pyruvate  (cytosol)
   Genes: 667120.5.2770_18.peg or 667120.5.2797_18.peg

9. Methionine Synthase, EC 2.1.1.13
   5-Methyltetrahydrofolate + L-homocysteine => H+ + L-methionine + 5,6,7,8-Tetrahydrofolate  (cytosol)
   Genes: 667120.5.775.peg

10. Methionine Adenosyltransferase, EC 2.5.1.6
   ATP + H2O + L-methionine => S-Adenosyl-L-methionine + phosphate + Diphosphate  (cytosol)
   Genes: metK

11. L-methionine-S-oxide reductase, reversible, EC 1.8.4.13, 1.8.4.14
   L-Methionine Sulfoxide + Reduced thioredoxin <=> H2O + L-methionine + Oxidized thioredoxin  (cytosol)
   Genes: msrA

12. cysteine synthase (Thiosulfate), EC 2.5.1.47
   O-Acetyl-L-serine + Reduced thioredoxin + thiosulfate(2-) <=> Acetate + L-cysteine + H+ + Sulfite + Oxidized thioredoxin  (cytosol)
   Genes: cysK

13. Cysteine Desulfhydrase, EC 4.4.1.1
   L-cysteine + H2O => Hydrogen sulfide + Ammonium + Pyruvate  (cytosol)
   Genes: ETEE_RS17970 or (metC or metC)

14. cysteine synthase, EC 2.5.1.47
   O-Acetyl-L-serine + Hydrogen sulfide => Acetate + L-cysteine + H+  (cytosol)
   Genes: 667120.5.2735_5.peg or 667120.5.3295_8.peg

15. O-Acetyl-L-homoserine succinate-lyase (adding cysteine), EC 2.5.1.48
   O-Acetyl-L-homoserine + L-cysteine => Acetate + L-cystathionine + H+  (cytosol)
   Genes: 667120.5.1899.peg

16. 5 methyltetrahydropteroyltriglutamate homocysteine S methyltransferase, EC 2.1.1.14
   5 Methyltetrahydropteroyltri L glutamate + L-homocysteine => L-methionine + Tetrahydropteroyltri L glutamate  (cytosol)
   Genes: 667120.5.3981_18.peg

17. homoserine O-succinyltransferase, EC 2.3.1.46
   L-homoserine + Succinyl-CoA => CoA + O-Succinyl-L-homoserine  (cytosol)
   Genes: 667120.5.1582.peg

18. Serine acetyltransferase (EC 2.3.1.30)
   Acetyl-CoA + L-serine => O-Acetyl-L-serine + CoA  (cytosol)
   Genes: 667120.5.1872_1.peg or 667120.5.2905_1.peg

19. L-Serine Ammonia-Lyase Ec:4.3.1.17
   L-serine => Ammonium + Pyruvate  (cytosol)
   Genes: (ETEE_RS01075 or ETEE_RS17480) and (ETEE_RS01075 or ETEE_RS17480)